Target: A6ISP8
Organism: Rattus norvegicus (translated from human by orthology)
Evidence: text mining, prediction, high-throughput screens or automatic expansion of pathway diagrams; not curated as such by hand
Identifier: A6ISP8

Text-mined or predicted regulation:
- Igf1r (Insulin-like growth factor 1 receptor) acts on A6ISP8 [NetworKIN; PMID 17570479]
- Egr1 regulates transcription of A6ISP8 [PAZAR, DoRothEA confidence D; PMID 20690147]
- Transcription factors without a cited paper, each regulates transcription of A6ISP8: A0A8I5ZJF5, A0A8I6GBK7, A6I0N3, Adnp, Irf9, Neurod1, Nr2f1, Prdm14, Zfp1007l1, Zfp273l-ps1, Zkscan1, Znf24 [ReMap, DoRothEA confidence D]; A0A8I5ZMQ8, A6JL80, Fos, Foxa1, Hnf4a [PAZAR, DoRothEA confidence D]; A6IHU9 [HOCOMOCO, JASPAR, PAZAR, DoRothEA confidence C]; Esr1 [HOCOMOCO, PAZAR, DoRothEA confidence C]; Zfp263 [PAZAR, ReMap, DoRothEA confidence B]